UMP biosynthesis via de novo pathway in Dendrobium catenatum

Class: Pyrimidine metabolism. Proteins placed by automatic annotation (unreviewed entries).

Sub-pathway: (S)-dihydroorotate from bicarbonate
Step 1 of 3: carbamoyl-phosphate synthase (ammonia) (EC 6.3.4.16). Genes: MCCA (MA16_Dca019703, A0A2I0WIF0)
  hydrogencarbonate + NH4(+) + 2 ATP = carbamoyl phosphate + 2 ADP + phosphate + 2 H(+) [RHEA:18029]
Step 2 of 3: aspartate carbamoyltransferase (EC 2.1.3.2). Genes: PYRB2 (MA16_Dca025127, A0A2I0VA53)
  carbamoyl phosphate + L-aspartate = N-carbamoyl-L-aspartate + phosphate + H(+) [RHEA:20013]
Step 3 of 3: dihydroorotase (EC 3.5.2.3). Genes: PYR4 (MA16_Dca017849, A0A2I0XGB5)
  (S)-dihydroorotate + H2O = N-carbamoyl-L-aspartate + H(+) [RHEA:24296]

Sub-pathway: orotate from (S)-dihydroorotate (quinone route)
Step 1 of 1: dihydroorotate dehydrogenase (quinone) (EC 1.3.5.2). Genes: PYRD (MA16_Dca020149, A0A2I0WET3)
  (S)-dihydroorotate + a quinone = orotate + a quinol [RHEA:30187]

Sub-pathway: UMP from orotate
Step 2 of 2: orotidine-5'-phosphate decarboxylase (EC 4.1.1.23). Genes: PYRE-F (MA16_Dca027926, A0A2I0VF91)
  orotidine 5'-phosphate + H(+) = UMP + CO2 [RHEA:11596]

Not placed at a step:
Other members. Genes: PYRE-F (MA16_Dca022013, A0A2I0X6A6)
